L-cysteine biosynthesis in Pelagibacterium halotolerans B2

Class: Amino-acid biosynthesis. Proteins placed by automatic annotation (unreviewed entries).

Sub-pathway: L-cysteine from L-serine
Step 1 of 2: serine O-acetyltransferase (EC 2.3.1.30). Genes: KKY_1780 (G4RDJ1)
  L-serine + acetyl-CoA = O-acetyl-L-serine + CoA [RHEA:24560]
